Ubiquinone biosynthesis in Rhodoferax koreensis

Class: Cofactor biosynthesis. Proteins placed by automatic annotation (unreviewed entries).

Member: 4-hydroxybenzoate polyprenyltransferase (EC 2.5.1.39). Genes: ubiA (RD110_02245, A0A1P8JQY7)
  all-trans-octaprenyl diphosphate + 4-hydroxybenzoate = 4-hydroxy-3-(all-trans-octaprenyl)benzoate + diphosphate [RHEA:27782]
Member: 2-methoxy-6-polyprenyl-1,4-benzoquinol methylase (EC 2.1.1.201); demethylmenaquinone methyltransferase (EC 2.1.1.163). Genes: ubiE (RD110_21295, A0A1P8K0A8)
  a 2-methoxy-6-(all-trans-polyprenyl)benzene-1,4-diol + S-adenosyl-L-methionine = a 5-methoxy-2-methyl-3-(all-trans-polyprenyl)benzene-1,4-diol + S-adenosyl-L-homocysteine + H(+) [RHEA:28286]
  a 2-demethylmenaquinol + S-adenosyl-L-methionine = a menaquinol + S-adenosyl-L-homocysteine + H(+) [RHEA:42640]
Member: 3-demethylubiquinol 3-O-methyltransferase (EC 2.1.1.64); 2-polyprenyl-6-hydroxyphenol methylase (EC 2.1.1.222). Genes: ubiG (RD110_07840, A0A1P8K3H7)
  a 3-demethylubiquinol + S-adenosyl-L-methionine = a ubiquinol + S-adenosyl-L-homocysteine + H(+) [RHEA:44380]
  a 3-(all-trans-polyprenyl)benzene-1,2-diol + S-adenosyl-L-methionine = a 2-methoxy-6-(all-trans-polyprenyl)phenol + S-adenosyl-L-homocysteine + H(+) [RHEA:31411]
Member: 3-demethoxyubiquinol 3-hydroxylase (EC 1.14.99.60). Genes: coq7 (RD110_06105, A0A1P8JSV2)
  a 5-methoxy-2-methyl-3-(all-trans-polyprenyl)benzene-1,4-diol + AH2 + O2 = a 3-demethylubiquinol + A + H2O [RHEA:50908]
Other members. Genes: ubiB (RD110_21280, A0A1P8K098), RD110_21800 (A0A1P8K0I5)
